L-serine biosynthesis in Lactococcus lactis subsp. lactis Il1403

Class: Amino-acid biosynthesis. Proteins placed by automatic annotation (unreviewed entries).

Sub-pathway: L-serine from 3-phospho-D-glycerate
Step 1 of 3: phosphoglycerate dehydrogenase (EC 1.1.1.95); 2-oxoglutarate reductase (EC 1.1.1.399). Genes: serA (L0084, Q9CHW4)
  (2R)-3-phosphoglycerate + NAD(+) = 3-phosphooxypyruvate + NADH + H(+) [RHEA:12641]
  (R)-2-hydroxyglutarate + NAD(+) = 2-oxoglutarate + NADH + H(+) [RHEA:49612]
